Acetyl-CoA biosynthesis in Allochromatium vinosum DSM 180

Class: Metabolic intermediate biosynthesis. Proteins placed by automatic annotation (unreviewed entries).

Sub-pathway: acetyl-CoA from acetate
Step 1 of 2: acetate kinase (EC 2.7.2.1). Genes: ackA (Alvin_0610, D3RPH8)
  acetate + ATP = acetyl phosphate + ADP [RHEA:11352]
Step 2 of 2: phosphate acetyltransferase (EC 2.3.1.8). Genes: Alvin_0609 (D3RPH7)
  acetyl-CoA + phosphate = acetyl phosphate + CoA [RHEA:19521]
